Bacillus subtilis AMR1
======================

Carbohydrate-active enzymes of this genome, by CAZy family (locus or protein name [GenBank protein]).
Taxonomy ID: 1423
Lineage: cellular organisms; Bacteria; Bacillati; Bacillota; Bacilli; Caryophanales; Bacillaceae; Bacillus; group; Bacillus subtilis
Glycoside Hydrolases (GH) in 52 proteins; GlycosylTransferases (GT) in 46 proteins; Polysaccharide Lyases (PL) in 7 proteins; Carbohydrate Esterases (CE) in 11 proteins; Carbohydrate-Binding Modules (CBM) in 27 proteins

GH1 (3): F0366_20105 (BglC) [QIR20382.1]; F0366_18915 (GmuD) [QIR20175.1]; F0366_00935 (BglH) [QIR16860.1]
GH3 (1): F0366_17395 (NagZ) [QIR19898.1]
GH4 (4): F0366_17730 [QIR19956.1]; F0366_18240 [QIR20054.1]; F0366_05680 [QIR17736.1]; F0366_01280 [QIR16926.1]
GH5+CBM3 (1): F0366_11415 (EglS) [QIR18797.1]
GH11 (1): F0366_11035 (XynA) [QIR18731.1]
GH13 (4): F0366_17905 (TreC) [QIR19991.1]; F0366_20400 [QIR20432.1]; F0366_05085 [QIR17640.1]; F0366_03345 (MalL) [QIR17314.1]
GH13+CBM26 (1): F0366_20300 (AmyE) [QIR20414.1]
GH16 (1): F0366_01035 (BglS) [QIR16877.1]
GH18 (2): F0366_03645 [QIR17367.1]; F0366_14630 [QIR19395.1]
GH23 (3): F0366_15850 (CwlQ) [QIR20825.1]; F0366_10940 [QIR18718.1]; F0366_12655 [QIR19015.1]
GH26 (2): F0366_18895 (GmuG) [QIR20171.1]; F0366_08050 [QIR18173.1]
GH30 (1): F0366_11405 (XynC) [QIR18795.1]
GH32 (2): F0366_01575 [QIR16982.1]; F0366_03430 (LevB) [QIR17328.1]
GH32+CBM66 (1): F0366_07695 (SacC) [QIR18113.1]
GH42 (2): F0366_18265 (YesZ) [QIR20059.1]; F0366_03590 (GanA) [QIR17356.1]
GH43 (2): F0366_00900 (AbnB) [QIR16854.1]; F0366_06430 (AbnA) [QIR17878.1]
GH43+CBM6 (1): F0366_11400 (XynD) [QIR18794.1]
GH43+CBM91 (1): F0366_11715 [QIR18852.1]
GH46 (1): F0366_07775 [QIR18129.1]
GH51 (2): F0366_06475 [QIR17887.1]; F0366_06585 [QIR17908.1]
GH53 (1): F0366_03595 (GanB) [QIR17357.1]
GH65 (1): F0366_03340 (MdxK) [QIR20711.1]
GH68 (1): F0366_03435 (SacB) [QIR17329.1]
GH73 (2): F0366_05185 (LytG) [QIR17658.1]; F0366_02760 (LytD) [QIR17206.1]
GH105 (2): F0366_18305 (YesR) [QIR20067.1]; F0366_05765 (RmgQ) [QIR20737.1]
GH126 (1): F0366_19635 [QIR20298.1]
GH171 (1): F0366_17400 [QIR19899.1]
GHnc (2): F0366_06865 [QIR17960.1]; F0366_12675 [QIR19018.1]
GT1 (3): F0366_18975 [QIR20187.1]; F0366_10785 [QIR18688.1]; F0366_15480 [QIR19556.1]
GT2 (16): F0366_18150 [QIR20037.1]; F0366_19620 [QIR20296.1]; F0366_20770 [QIR20502.1]; F0366_11770 [QIR20786.1]; F0366_17555 [QIR19921.1]; F0366_02865 [QIR17224.1]; F0366_03510 [QIR17341.1]; F0366_11775 [QIR18861.1]; F0366_12700 (SunS) [QIR19023.1]; F0366_01590 [QIR16985.1]; F0366_03495 (EpsE) [QIR17338.1]; F0366_01625 (SpsA) [QIR16992.1]; F0366_14845 [QIR19437.1]; F0366_15105 [QIR19485.1]; F0366_03520 [QIR17343.1]; F0366_10585 (CgeD) [QIR18649.1]
GT4 (9): F0366_02870 (fragment) [QIR20708.1]; F0366_03500 [QIR17339.1]; F0366_05385 [QIR17680.1]; F0366_08850 [QIR18323.1]; F0366_10135 (BshA) [QIR18563.1]; F0366_05370 (CotsA) [QIR17677.1]; F0366_02785 (TagE) [QIR17210.1]; F0366_03490 [QIR17337.1]; F0366_02845 [QIR17220.1]
GT5 (1): F0366_05350 (GlgA) [QIR17673.1]
GT8 (1): F0366_01370 [QIR16944.1]
GT26 (1): F0366_02775 (TagA) [QIR17208.1]
GT28 (3): F0366_10435 [QIR18619.1]; F0366_14865 [QIR19441.1]; F0366_13895 (MurG) [QIR19254.1]
GT35 (1): F0366_05355 [QIR17674.1]
GT51 (4): F0366_16610 [QIR19764.1]; F0366_10205 [QIR18576.1]; F0366_01825 [QIR17030.1]; F0366_04970 [QIR17617.1]
GT119 (3): F0366_01535 (RodA) [QIR16974.1]; F0366_13900 (SpovE) [QIR19255.1]; F0366_14085 (FtsW) [QIR19291.1]
GT122 (1): F0366_03505 (EpsG) [QIR17340.1]
GTnc (3): F0366_18155 [QIR20038.1]; F0366_18145 [QIR20036.1]; F0366_01655 [QIR16998.1]
PL1 (2): F0366_18025 [QIR20013.1]; F0366_11145 [QIR18749.1]
PL3 (1): F0366_03145 [QIR17278.1]
PL9 (1): F0366_02410 [QIR17139.1]
PL11 (2): F0366_18275 [QIR20061.1]; F0366_18280 [QIR20062.1]
PL26 (1): F0366_18260 [QIR20058.1]
CE4 (5): F0366_17825 (PdaA) [QIR19975.1]; F0366_16850 [QIR19808.1]; F0366_20965 (PdaB) [QIR20534.1]; F0366_13150 [QIR19107.1]; F0366_15540 (PdaC) [QIR19568.1]
CE7 (1): F0366_20230 [QIR20401.1]
CE9 (1): F0366_03115 (NagA) [QIR17272.1]
CE12 (3): F0366_18270 [QIR20060.1]; F0366_18295 [QIR20065.1]; F0366_01010 [QIR16872.1]
CE14 (1): F0366_10130 (Bshb1) [QIR18562.1]
CBM34+GH13 (1): F0366_03315 (MdxD) [QIR17309.1]
CBM48+GH13 (1): F0366_05335 (GlgB) [QIR17670.1]
CBM50 (11): F0366_14490 [QIR20810.1]; F0366_15355 [QIR19531.1]; F0366_14635 [QIR19396.1]; F0366_15215 [QIR19505.1]; F0366_15150 [QIR19493.1]; F0366_07105 (SpoviD) [QIR18006.1]; F0366_07250 (SafA) [QIR18034.1]; F0366_06870 [QIR17961.1]; F0366_14640 (YkvP) [QIR19397.1]; F0366_08275 [QIR18212.1]; F0366_09855 [QIR18509.1]
CBM50+CBM50 (1): F0366_10900 [QIR18710.1]
CBM50+CBM50+CBM50 (1): F0366_16965 (LytE) [QIR19828.1]
CBM50+CBM50+CBM50+CBM50 (1): F0366_10790 [QIR18689.1]
CBM50+CBM50+CBM50+CBM50+CBM50 (1): F0366_16990 (LytF) [QIR19833.1]
CBM50+CBM50+GH18 (2): F0366_21765 [QIR20673.1]; F0366_18980 [QIR20188.1]
CBM63 (1): F0366_11155 (ExlX) [QIR18751.1]
CBM68+CBM48+GH13 (1): F0366_05855 (PulA) [QIR17767.1]